Tp4g22560 targets
Thellungiella parvula, PlantRegMap

Method: promoter scan with the factor's binding motif, no further support

Genes with the motif in their promoter (215):
Tp1g00030, Tp1g02270, Tp1g02550, Tp1g02770, Tp1g03570, Tp1g04130, Tp1g04290, Tp1g04630, Tp1g05040, Tp1g08270, Tp1g08290, Tp1g09520, Tp1g10720, Tp1g15660, Tp1g16060, Tp1g18610, Tp1g19200, Tp1g20360, Tp1g22230, Tp1g22950, Tp1g23430, Tp1g24390, Tp1g26640, Tp1g28140, Tp1g28160,
Tp1g28350, Tp1g28360, Tp1g28640, Tp1g29280, Tp1g34440, Tp1g36880, Tp1g37060, Tp1g37160, Tp1g38210, Tp1g38230, Tp1g39920, Tp1g41820, Tp2g00410, Tp2g01020, Tp2g05690, Tp2g05870, Tp2g11680, Tp2g11820, Tp2g12930, Tp2g13590, Tp2g15280, Tp2g17520, Tp2g18710, Tp2g18890, Tp2g19360,
Tp2g20620, Tp2g21870, Tp2g23590, Tp2g23660, Tp2g24390, Tp2g25280, Tp2g25830, Tp2g27460, Tp2g28770, Tp3g00130, Tp3g01490, Tp3g01740, Tp3g01810, Tp3g02040, Tp3g06780, Tp3g07740, Tp3g09500, Tp3g09510, Tp3g11340, Tp3g11900, Tp3g12060, Tp3g13710, Tp3g14820, Tp3g15800, Tp3g16680,
Tp3g16920, Tp3g17670, Tp3g17680, Tp3g27480, Tp3g28600, Tp3g29330, Tp3g31380, Tp3g31820, Tp3g33030, Tp3g33200, Tp3g33900, Tp3g34170, Tp4g01850, Tp4g08430, Tp4g10610, Tp4g12130, Tp4g12760, Tp4g13120, Tp4g14000, Tp4g14220, Tp4g14380, Tp4g14550, Tp4g14640, Tp4g19270, Tp4g21590,
Tp4g24110, Tp4g25360, Tp4g25870, Tp4g25880, Tp4g27000, Tp4g27820, Tp4g27920, Tp4g28740, Tp4g28960, Tp4g29840, Tp5g00020, Tp5g00290, Tp5g00500, Tp5g01210, Tp5g02720, Tp5g04090, Tp5g06660, Tp5g08380, Tp5g09280, Tp5g09300, Tp5g12100, Tp5g12460, Tp5g13050, Tp5g14050, Tp5g16180,
Tp5g16660, Tp5g16720, Tp5g17620, Tp5g19670, Tp5g22470, Tp5g26350, Tp5g26530, Tp5g26570, Tp5g26800, Tp5g26810, Tp5g26870, Tp5g29990, Tp5g31330, Tp5g31850, Tp5g32260, Tp5g32920, Tp5g34100, Tp5g34590, Tp5g34650, Tp5g35230, Tp5g35610, Tp6g00740, Tp6g01350, Tp6g02080, Tp6g02090,
Tp6g02100, Tp6g02830, Tp6g02980, Tp6g03630, Tp6g05410, Tp6g07410, Tp6g07720, Tp6g10790, Tp6g11240, Tp6g11560, Tp6g15350, Tp6g15610, Tp6g18020, Tp6g18820, Tp6g20140, Tp6g23570, Tp6g24200, Tp6g25300, Tp6g25590, Tp6g25660, Tp6g27090, Tp6g27780, Tp6g28120, Tp6g28370, Tp6g30990,
Tp6g31310, Tp6g31740, Tp6g32180, Tp6g32590, Tp6g33680, Tp6g37230, Tp6g39670, Tp6g40540, Tp6g40930, Tp7g01380, Tp7g02570, Tp7g03590, Tp7g03970, Tp7g04010, Tp7g04360, Tp7g06870, Tp7g07040, Tp7g11890, Tp7g12590, Tp7g13140, Tp7g14330, Tp7g17950, Tp7g19990, Tp7g20270, Tp7g21510,
Tp7g23640, Tp7g23760, Tp7g24960, Tp7g24970, Tp7g25850, Tp7g26420, Tp7g28620, Tp7g28690, Tp7g29810, Tp7g34180, Tp7g34780, Tp7g34900, Tp7g35150, Tp7g35280, Tp7g36960
